Organism: Actinobacillus porcitonsillarum. Proteins placed by automatic annotation (unreviewed entries).

Sub-pathway: XMP from IMP
Step 1 of 1: IMP dehydrogenase (EC 1.1.1.205). Genes: guaB (DDU33_08780, A0A2U8FKQ7)
  IMP + NAD(+) + H2O = XMP + NADH + H(+) [RHEA:11708]

Pathway: XMP biosynthesis via de novo pathway (purine metabolism) in Actinobacillus porcitonsillarum.
